A KEGG organism pathway
Organism: Chryseobacterium piperi (Prokaryotes > Bacteria > Bacteroidota > Chryseobacterium)
Derived from the reference map by orthology, which does not show that the pathway is active here.

Reactions
  Cholesterol => Cholest-4-en-3-one. Cholesterol + Oxygen <=> Cholest-4-en-3-one + Hydrogen peroxide (R01459, EC 1.1.3.6). Catalysed by cholesterol oxidase: CJF12_10260.
  3-[(3aS,4S,5R,7aS)-5-Hydroxy-7a-methyl-1-oxooctahydro-1H-inden-4-yl]-3-oxopropanoyl-CoA => Acetyl-CoA + (3aS,4S,5R,7aS)-5-Hydroxy-7a-methyl-1-oxooctahydro-1H-indene-4-carboxyl-CoA. 3-[(3aS,4S,5R,7aS)-5-Hydroxy-7a-methyl-1-oxooctahydro-1H-inden-4-yl]-3-oxopropanoyl-CoA + CoA <=> (3aS,4S,5R,7aS)-5-Hydroxy-7a-methyl-1-oxooctahydro-1H-indene-4-carboxyl-CoA + Acetyl-CoA (R13479, EC 2.3.1.16). Catalysed by acetyl-CoA acyltransferase: CJF12_05295.
  9-Carboxy-6-methyl-3,7-dioxononanoyl-CoA => Acetyl-CoA + 7-Carboxy-4-methyl-5-oxoheptanoyl-CoA. 9-Carboxy-6-methyl-3,7-dioxononanoyl-CoA + CoA <=> 7-Carboxy-4-methyl-5-oxoheptanoyl-CoA + Acetyl-CoA (R13483, EC 2.3.1.16). Catalysed by acetyl-CoA acyltransferase: CJF12_05295.
  3,24-Dioxocholest-4-en-26-oyl-CoA => Propanoyl-CoA + 3-Oxochol-4-en-24-oyl-CoA. 3,24-Dioxocholest-4-en-26-oyl-CoA + CoA <=> 3-Oxochol-4-en-24-oyl-CoA + Propanoyl-CoA (R13467, EC 2.3.1.16). Catalysed by acetyl-CoA acyltransferase: CJF12_05295.
  3,22-Dioxochol-4-en-24-oyl-CoA => Acetyl-CoA + 3-Oxopregnene-20-carboxyl-CoA. 3,22-Dioxochol-4-en-24-oyl-CoA + CoA <=> 3-Oxopregnene-20-carboxyl-CoA + Acetyl-CoA (R13471, EC 2.3.1.16). Catalysed by acetyl-CoA acyltransferase: CJF12_05295.

Name of this pathway: Steroid degradation - Chryseobacterium piperi
KEGG pathway cpip00984
Class: Metabolism > Xenobiotics biodegradation and metabolism
